Lipoprotein biosynthesis (diacylglyceryl transfer) in Corynebacterium bovis

Class: Protein modification. Proteins placed by automatic annotation (unreviewed entries).

Member: phosphatidylglycerol--prolipoprotein diacylglyceryl transferase (EC 2.5.1.145). Genes: lgt (CXF42_02970, A0A426Q6D8)
  L-cysteinyl-[prolipoprotein] + a 1,2-diacyl-sn-glycero-3-phospho-(1'-sn-glycerol) = an S-1,2-diacyl-sn-glyceryl-L-cysteinyl-[prolipoprotein] + sn-glycerol 1-phosphate + H(+) [RHEA:56712]
